Transport, Outer Membrane Porin in Mycobacterium aurum
Subsystem of EMBL GEMs Mycobacterium aurum, a genome-scale metabolic model of Mycobacterium aurum. It holds 71 reactions and 2 genes.
The model file names no subsystems; reactions are grouped by the subsystem or pathway that their identifiers have in BiGG, VMH, KEGG or MetaCyc, so a group may be only a fragment of its pathway.

reaction | equation | compartment | EC | gene rule | PMID
3 hydroxyphenylacetic acid transport via diffusion extracellular to periplasm | 3 Hydroxyphenylacetic acid [extracellular space] <-> 3 Hydroxyphenylacetic acid [periplasm] | several | - | WP_087024996.1 | -
LalaDgluMdapDala (pentapeptide) transport via diffusion (extracellular to periplasm) | L-alanine-D-glutamate-meso-2,6-diaminoheptanedioate-D-alanine [extracellular space] <-> L-alanine-D-glutamate-meso-2,6-diaminoheptanedioate-D-alanine [periplasm] | several | - | - | -
Acetate transport via diffusion (extracellular to periplasm) | Acetate [extracellular space] <-> Acetate [periplasm] | several | - | WP_087027095.1 | -
Agmatine transport via diffusion (extracellular to periplasm) | Agmatine [extracellular space] <-> Agmatine [periplasm] | several | - | - | -
Alpha-ketoglutarate transport via diffusion (extracellular to periplasm) | 2-Oxoglutarate [extracellular space] <-> 2-Oxoglutarate [periplasm] | several | - | - | -
Allantoin transport via diffusion (extracellular to periplasm) | Allantoin [extracellular space] <-> Allantoin [periplasm] | several | - | - | -
GlcNAc-anhMurNAc transport via diffusion (extracellular to periplasm) | N-Acetyl-D-glucosamine(anhydrous)N-Acetylmuramic acid [extracellular space] <-> N-Acetyl-D-glucosamine(anhydrous)N-Acetylmuramic acid [periplasm] | several | - | - | -
Arsenite transport via diffusion (extracellular to periplasm) | Arsenite [extracellular space] <-> Arsenite [periplasm] | several | - | - | -
Butanesulfonate transport via diffusion (extracellular to periplasm) | Butanesulfonate [extracellular space] <-> Butanesulfonate [periplasm] | several | - | WP_087027095.1 | -
Butyrate transport via diffusion (extracellular to periplasm) | Butyrate (n-C4:0) [extracellular space] <-> Butyrate (n-C4:0) [periplasm] | several | - | WP_087027095.1 | -
Calcium (Ca+2) transport via diffusion (extracellular to periplasm) | Calcium [extracellular space] <-> Calcium [periplasm] | several | 3.6.3.8 | WP_087027095.1 | -
Cadmium (Cd+2) transport via diffusion (extracellular to periplasm) | Cadmium [extracellular space] <-> Cadmium [periplasm] | several | - | WP_087027095.1 | -
Chloride (Cl-1) transport via diffusion (extracellular to periplasm) | Chloride [extracellular space] <-> Chloride [periplasm] | several | - | WP_087027095.1 | -
CO2 transport via diffusion (extracellular to periplasm) | CO2 [extracellular space] <-> CO2 [periplasm] | several | - | WP_087027095.1 | -
Cobalt (Co+2) transport via diffusion (extracellular to periplasm) | Co2+ [extracellular space] <-> Co2+ [periplasm] | several | - | WP_087027095.1 | -
L-carnitine transport via diffusion (extracellular to periplasm) | L-Carnitine [extracellular space] <-> L-Carnitine [periplasm] | several | - | - | -
Copper (Cu+2) transport via diffusion (extracellular to periplasm) | Cu2+ [extracellular space] <-> Cu2+ [periplasm] | several | - | WP_087027095.1 | -
Cyanate transport via diffusion (extracellular to periplasm) | Cyanate [extracellular space] <-> Cyanate [periplasm] | several | - | - | -
D-Alanine transport via diffusion (extracellular to periplasm) | D-Alanine [extracellular space] <-> D-Alanine [periplasm] | several | - | - | -
D-arabinose transport via diffusion (extracellular to periplasm) | D Arabinose [extracellular space] <-> D Arabinose [periplasm] | several | - | WP_087024996.1 | -
Decanoate transport via diffusion (extracellular to periplasm) | Decanoate (n-C10:0) [extracellular space] <-> Decanoate (n-C10:0) [periplasm] | several | - | - | -
Ethanesulfonate transport via diffusion (extracellular to periplasm) | Ethanesulfonate [extracellular space] <-> Ethanesulfonate [periplasm] | several | - | WP_087027095.1 | -
Ethanol transport via diffusion (extracellular to periplasm) | Ethanol [extracellular space] <-> Ethanol [periplasm] | several | - | WP_087027095.1 | -
Iron (II) transport via diffusion (extracellular to periplasm) | Fe2+ [extracellular space] <-> Fe2+ [periplasm] | several | - | WP_087027095.1 | -
Iron (III) transport via diffusion (extracellular to periplasm) | Fe3+ [extracellular space] <-> Fe3+ [periplasm] | several | - | WP_087027095.1 | -
Formamide transport via diffusion extracellular to periplasm | Formamide [extracellular space] <-> Formamide [periplasm] | several | - | - | -
Formate transport via diffusion (extracellular to periplasm) | Formate [extracellular space] <-> Formate [periplasm] | several | - | WP_087027095.1 | -
D-fructose transport via diffusion (extracellular to periplasm) | D-Fructose [extracellular space] <-> D-Fructose [periplasm] | several | - | - | -
D-galactose transport via diffusion (extracellular to periplasm) | D-Galactose [extracellular space] <-> D-Galactose [periplasm] | several | - | - | -
D-galacturonate transport via diffusion (extracellular to periplasm) | D-Galacturonate [extracellular space] <-> D-Galacturonate [periplasm] | several | - | WP_087027095.1 | -
D-glucarate transport via diffusion (extracellular to periplasm) | D-Glucarate [extracellular space] <-> D-Glucarate [periplasm] | several | - | - | -
Glucose transport via diffusion (extracellular to periplasm) | D-Glucose [extracellular space] <-> D-Glucose [periplasm] | several | - | - | -
D-glucuronat transport via diffusion (extracellular to periplasm) | D-Glucuronate [extracellular space] <-> D-Glucuronate [periplasm] | several | - | WP_087027095.1 | -
L-glutamine transport via diffusion (extracellular to periplasm) | L-Glutamine [extracellular space] <-> L-Glutamine [periplasm] | several | - | - | -
Glycine betaine transport via diffusion (extracellular to periplasm) | Glycine betaine [extracellular space] <-> Glycine betaine [periplasm] | several | - | - | -
Glycerol-3-phosphate transport via diffusion (extracellular to periplasm) | Glycerol 3-phosphate [extracellular space] <-> Glycerol 3-phosphate [periplasm] | several | - | - | -
Glycolate transport via diffusion (extracellular to periplasm) | Glycolate [extracellular space] <-> Glycolate [periplasm] | several | - | - | -
Glycerol transport via diffusion (extracellular to periplasm) | Glycerol [extracellular space] <-> Glycerol [periplasm] | several | - | WP_087027095.1 | -
H2O transport via diffusion (extracellular to periplasm) | H2O [extracellular space] <-> H2O [periplasm] | several | - | WP_087027095.1 (can also be spontaneous) | -
Hydrogen transport via diffusion (extracellular to periplasm) | H2 [extracellular space] <-> H2 [periplasm] | several | - | WP_087027095.1 | -
Mercury (Hg+2) transport via diffusion (extracellular to periplasm) | Hg2+ [extracellular space] <-> Hg2+ [periplasm] | several | - | - | -
L-histidine transport via diffusion (extracellular to periplasm) | L-Histidine [extracellular space] <-> L-Histidine [periplasm] | several | - | - | -
Proton transport via diffusion (extracellular to periplasm) | H+ [extracellular space] <-> H+ [periplasm] | several | - | WP_087027095.1 | -
Hypoxanthine transport via diffusion (extracellular to periplasm) | Hypoxanthine [extracellular space] <-> Hypoxanthine [periplasm] | several | - | WP_087027095.1 | -
L-isoleucine transport via diffusion (extracellular to periplasm) | L-Isoleucine [extracellular space] <-> L-Isoleucine [periplasm] | several | - | WP_087027095.1 | -
Isethionate transport via diffusion (extracellular to periplasm) | Isethionic acid [extracellular space] <-> Isethionic acid [periplasm] | several | - | WP_087027095.1 | -
Potassium transport via diffusion (extracellular to periplasm) | Potassium [extracellular space] <-> Potassium [periplasm] | several | - | WP_087027095.1 | -
L-leucine transport via diffusion (extracellular to periplasm) | L-Leucine [extracellular space] <-> L-Leucine [periplasm] | several | - | WP_087027095.1 | -
L-lysine transport via diffusion (extracellular to periplasm) | L-Lysine [extracellular space] <-> L-Lysine [periplasm] | several | - | WP_087027095.1 | -
Methanol transport via diffusion (extracellular to periplasm) | Methanol [extracellular space] <-> Methanol [periplasm] | several | - | WP_087027095.1 | -
Magnesium (Mg+2) transport via diffusion (extracellular to periplasm) | Magnesium [extracellular space] <-> Magnesium [periplasm] | several | - | WP_087027095.1 | -
Manganese (Mn+2) transport via diffusion (extracellular to periplasm) | Mn2+ [extracellular space] <-> Mn2+ [periplasm] | several | - | WP_087027095.1 | -
Molybdate transport via diffusion (extracellular to periplasm) | Molybdate [extracellular space] <-> Molybdate [periplasm] | several | - | WP_087027095.1 | -
Methanesulfonate transport via diffusion (extracellular to periplasm) | Methanesulfonate [extracellular space] <-> Methanesulfonate [periplasm] | several | - | WP_087027095.1 | -
Sodium transport via diffusion (extracellular to periplasm) | Sodium [extracellular space] <-> Sodium [periplasm] | several | - | WP_087027095.1 | -
Ammonia transport via diffusion (extracellular to periplasm) | Ammonium [extracellular space] <-> Ammonium [periplasm] | several | - | WP_087027095.1 (can also be spontaneous) | -
Nickel transport via diffusion (extracellular to periplasm) | Nickel [extracellular space] <-> Nickel [periplasm] | several | - | WP_087027095.1 | -
Nitrite transport via diffusion (extracellular to periplasm) | Nitrite [extracellular space] <-> Nitrite [periplasm] | several | - | WP_087027095.1 | -
Nitrate transport via diffusion (extracellular to periplasm) | Nitrate [extracellular space] <-> Nitrate [periplasm] | several | - | WP_087027095.1 | -
Octanoate transport via diffusion (extracellular to periplasm) | Octanoate (n-C8:0) [extracellular space] <-> Octanoate (n-C8:0) [periplasm] | several | - | - | -
Phosphate transport via diffusion (extracellular to periplasm) | Phosphate [extracellular space] <-> Phosphate [periplasm] | several | - | WP_087027095.1 | -
Propionate transport via diffusion | Propionate (n-C3:0) [extracellular space] <-> Propionate (n-C3:0) [periplasm] | several | - | WP_087027095.1 | -
Pyruvate transport via diffusion (extracellular to periplasm) | Pyruvate [extracellular space] <-> Pyruvate [periplasm] | several | - | WP_087027095.1 | -
Ribose transport via diffusion (extracellular to periplasm) | D-Ribose [extracellular space] <-> D-Ribose [periplasm] | several | - | - | -
Shikimate transport via diffusion (extracellular to periplasm) | Shikimate [extracellular space] <-> Shikimate [periplasm] | several | - | - | -
Sulfate transport via diffusion (extracellular to periplasm) | Sulfate [extracellular space] <-> Sulfate [periplasm] | several | - | WP_087027095.1 | -
Sulfoaceate transport via diffusion (extracellular to periplasm) | Sulfoacetate [extracellular space] <-> Sulfoacetate [periplasm] | several | - | WP_087027095.1 | -
Taurine transport via diffusion (extracellular to periplasm) | Taurine [extracellular space] <-> Taurine [periplasm] | several | - | WP_087027095.1 | -
Uracil transport via diffusion (extracellular to periplasm) | Uracil [extracellular space] <-> Uracil [periplasm] | several | - | - | -
L-valine transport via diffusion (extracellular to periplasm) | L-Valine [extracellular space] <-> L-Valine [periplasm] | several | - | WP_087027095.1 | -
Zinc (Zn+2) transport via diffusion (extracellular to periplasm) | Zinc [extracellular space] <-> Zinc [periplasm] | several | - | WP_087027095.1 | -